Pyridoxine 5'-phosphate biosynthesis in Streptomyces griseoflavus Tu4000

Class: Cofactor biosynthesis. Proteins placed by automatic annotation (unreviewed entries).

Sub-pathway: pyridoxine 5'-phosphate from D-erythrose 4-phosphate
Step 3 of 5: phosphoserine transaminase (EC 2.6.1.52). Genes: serC (SSRG_03555, D9XTP9)
  O-phospho-L-serine + 2-oxoglutarate = 3-phosphooxypyruvate + L-glutamate [RHEA:14329]
  4-(phosphooxy)-L-threonine + 2-oxoglutarate = (R)-3-hydroxy-2-oxo-4-phosphooxybutanoate + L-glutamate [RHEA:16573]
